MapMan bin: Multi-process regulation > RAM (Regulation of Ace2 and Morphogenesis) signalling > scaffold component (MO25)
Species: Oryza sativa ssp. japonica
Database: MapMan bin assignment (PLAZA 5.0)
Identifier: 27.12.4
Parent bin: Multi-process regulation > RAM (Regulation of Ace2 and Morphogenesis) signalling

Genes assigned to this bin (4):
- LOC4331782 (putative MO25-like protein At5g47540)
- LOC4344106 (calcium-binding protein 39)
- LOC4332884 (putative MO25-like protein At4g17270)
- LOC4343743 (putative MO25-like protein At5g47540)
